# Carotenoid biosynthesis - Rhizobium tropici
KEGG pathway rtr00906
Organism: Rhizobium tropici (Prokaryotes > Bacteria > Alphaproteobacteria > Rhizobium)
The steps and any description are KEGG's general ones. This genome's genes are matched to them by orthology.
Class: Metabolism > Metabolism of terpenoids and polyketides

[Reactions]
  Geranylgeranyl diphosphate => Prephytoene diphosphate. 2 Geranylgeranyl diphosphate <=> Diphosphate + Prephytoene diphosphate (R02065, EC 2.5.1.32). Catalysed by 15-cis-phytoene synthase: RTCIAT899_CH07975.
  Prephytoene diphosphate => 15-cis-Phytoene. Prephytoene diphosphate <=> Diphosphate + 15-cis-Phytoene (R04218, EC 2.5.1.32). Catalysed by 15-cis-phytoene synthase: RTCIAT899_CH07975.
  Prephytoene diphosphate => 15-cis-Phytoene. Prephytoene diphosphate <=> all-trans-Phytoene + Diphosphate (R07270, EC 2.5.1.32). Catalysed by 15-cis-phytoene synthase: RTCIAT899_CH07975.
